Degradation of flavonoids - Infirmifilum uzonense
KEGG pathway thf00946
Organism: Infirmifilum uzonense (Prokaryotes > Archaea > Thermoproteota > Infirmifilum)
The steps and any description are KEGG's general ones. This genome's genes are matched to them by orthology.
Class: Metabolism > Biosynthesis of other secondary metabolites

Reactions
- Daidzin => Daidzein. Daidzin + H2O <=> Daidzein + beta-D-Glucose (R13051, EC 3.2.1.21). Catalysed by beta-glucosidase: MA03_03765.
- Genistin => Genistein. Genistin + H2O <=> Genistein + beta-D-Glucose (R13052, EC 3.2.1.21). Catalysed by beta-glucosidase: MA03_03765.
- Isoquercitrin => Quercetin. Isoquercitrin + H2O <=> Quercetin + beta-D-Glucose (R13065, EC 3.2.1.21). Catalysed by beta-glucosidase: MA03_03765.
- Naringenin 7-O-beta-D-glucoside => Naringenin. Naringenin 7-O-beta-D-glucoside + H2O <=> Naringenin + beta-D-Glucose (R13081, EC 3.2.1.21). Catalysed by beta-glucosidase: MA03_03765.
